A KEGG organism pathway
Organism: Dryobates pubescens (Downy woodpecker) (Eukaryotes > Animals > Birds > other Telluraves)
Genes are placed on KEGG's reference pathway by orthology. The organism may not use every step.

## Interactions and regulation (reference wiring, genes placed by orthology)
* 1-Acyl-sn-glycerol 3-phosphate activates LPAR1/LPAR4/LPAR5.
* LPAR1/LPAR4/LPAR5 activates GNA12/GNA13.
* GNA12/GNA13 activates ARHGEF12.
* ARHGEF12 activates RHOA.
* RHOA activates ROCK1/ROCK2 and DIAPH2.
* RHOA inhibits RAC1/RAC2/RAC3.
* RAC1/RAC2/RAC3 activates IQGAP1/IQGAP2, BAIAP2 and PAK1 group (PAK1, PAK2, PAK3, PAK5, PAK6, 104298755 [PAK3], 104301719 [PAK3], 104302616 [PAK3], 104304621 [PAK3]).
* RAC1/RAC2/RAC3 inhibits the complex of ABI2 + NCKAP1 + CYFIP1/CYFIP2.
* PAK1 group phosphorylates ARHGEF6/ARHGEF7 and LIMK1/LIMK2.
* PAK1 group inhibits MYLK2 group (MYLK2, MYLK4, MYLK3, MYLK, 104300019 [MYLK]) by phosphorylation.
* ARHGEF6/ARHGEF7 activates GIT1 and RAC1/RAC2/RAC3.
* ARHGEF6/ARHGEF7 inhibits ARHGEF12.
* GIT1 inhibits PXN.
* MYLK2 group phosphorylates MYL2 group (MYL2, MYL10, 104303669 [MYL12], 104303670 [MYL12]).
* LIMK1/LIMK2 inhibits CFL2 by phosphorylation.
* The complex of ABI2 + NCKAP1 + CYFIP1/CYFIP2 inhibits WASF1.
* WASF1 activates ACTR2 group (ACTR2, ACTR3B, ACTR3, ARPC1B, ARPC1A, ARPC2, ARPC3, ARPC5L, ARPC5, 104301606 [ARPC5]).
* BAIAP2 activates WASF2.
* WASF2 activates ACTR2 group.
* ROCK1/ROCK2 activates MYL2 group.
* ROCK1/ROCK2 phosphorylates SLC9A1, PIP5K1B group (PIP5K1B, PIP5K1A, PIP5K1C, PIP4K2B, PIP4K2A, PIKFYVE) and LIMK1/LIMK2.
* ROCK1/ROCK2 inhibits PPP1CB/PPP1CC/PPP1R12A by phosphorylation.
* PIP5K1B group is linked to VCL and ACTN1 via 1-Phosphatidyl-D-myo-inositol 4,5-bisphosphate/1-Phosphatidyl-1D-myo-inositol 3,4-bisphosphate.
* SLC9A1 activates EZR/RDX/MSN.
* PPP1CB/PPP1CC/PPP1R12A inhibits MYL2 group by dephosphorylation.
* DIAPH2 activates PFN2.
* CXCL12 activates CXCR4.
* CXCR4 activates GNA12/GNA13.
* INS activates EGFR group (EGFR, FGFR1, FGFR2, FGFR3, FGFR4, PDGFRA, PDGFRB, 104299180 [INSRR]).
* EGFR group activates SOS2/SOS1.
* SOS2/SOS1 activates KRAS group (KRAS, NRAS, RRAS2, MRAS, 104305653 [HRAS]).
* KRAS group activates BRAF/RAF1/MOS, PIK3CA group (PIK3CA, PIK3CB, PIK3CD, PIK3R2, PIK3R3, PIK3R1) and ARHGEF6.
* BRAF/RAF1/MOS phosphorylates MAP2K1/MAP2K2.
* MAP2K1/MAP2K2 phosphorylates MAPK1.
* MAPK1 inhibits ROCK1/ROCK2 by phosphorylation.
* ARHGEF6 activates RAC1/RAC2/RAC3.
* EGF group (EGF, FGF1, FGF2, FGF5, FGF7, FGF3, FGF16, FGF22, FGF6, FGF9, FGF20, FGF18, FGF8, FGF10, FGF17, FGF4, FGF23, PDGFA, PDGFB, PDGFD, PDGFC) activates EGFR group.
* FN1 activates ITGA1 group (ITGA1, ITGA2, ITGA4, ITGA6, ITGA8, ITGA9, ITGA11, ITGAV, ITGB1, ITGB2, ITGB3, ITGB4, ITGB5, ITGB6, ITGB8).
* ITGA1 group activates SRC and the complex of CRK/CRKL + BCAR1 + PTK2.
* SRC phosphorylates ARHGAP35.
* ARHGAP35 inhibits RHOA.
* The complex of CRK/CRKL + BCAR1 + PTK2 activates DOCK1.
* DOCK1 activates RAC1/RAC2/RAC3.
* Acetylcholine activates BDKRB1 group (BDKRB1, BDKRB2, CHRM2, CHRM3, CHRM4, CHRM5).
* BDKRB1 group activates GNG12.
* GNG12 activates FGD3 and PAK1 group.
* FGD3 activates CDC42.
* CDC42 activates PAK1 group, IQGAP1/IQGAP2, DIAPH3 and WASL.
* DIAPH3 activates BAIAP2.
* BAIAP2 activates ENAH.
* WASL activates ACTR2 group.
* KNG1 activates BDKRB1 group.
* C5 group (C5, C6, C7, C8A, C8B, C9) activates AKT1/104304791 [AKT].
* AKT1/104304791 [AKT] activates RGCC/104307221 [RGCC] by phosphorylation.
* RGCC/104307221 [RGCC] activates RHOA.
* VAV2/VAV3/TIAM1 is linked to PIK3CA group via Phosphatidylinositol-3,4,5-trisphosphate.
* VAV2/VAV3/TIAM1 activates RAC1/RAC2/RAC3.
* APC/APC2 activates SPATA13.
* SPATA13 activates RAC1/RAC2/RAC3.
* ACTB/ACTG1/104310186 [ACTB_G1] binds ACTR2 group.
* CYRIB/CYRIA inhibits RAC1/RAC2/RAC3.
* ACTB/ACTG1/104310186 [ACTB_G1] binds CFL2, PFN2 and TMSB4X/104309771 [TMSB4].
* SSH2/SSH3/SSH1 dephosphorylates CFL2.
* MYH11/MYH9/MYH10 binds ACTB/ACTG1/104310186 [ACTB_G1] and MYL2 group.
* VCL is linked to PIP5K1B group via 1-Phosphatidyl-D-myo-inositol 4,5-bisphosphate/1-Phosphatidyl-1D-myo-inositol 3,4-bisphosphate.
* PIP5K1B group inhibits SCIN/GSN.

## Genes
* LPAR1 (104301710): lysophosphatidic acid receptor 1 [K04289]
* LPAR4 (104296995): lysophosphatidic acid receptor 4 [K04275]
* LPAR5 (104299442): lysophosphatidic acid receptor 5 [K08390]
* CXCL12 (104297721): stromal cell-derived factor 1 [K10031]
* CXCR4 (104296942): C-X-C chemokine receptor type 4 [K04189]
* F2 (104297436): prothrombin [K01313; EC 3.4.21.5]
* GNA12 (104297114): LOW QUALITY PROTEIN: guanine nucleotide-binding protein subunit alpha-12 [K04346]
* GNA13 (104302182): guanine nucleotide-binding protein subunit alpha-13 [K04639]
* ARHGEF12 (104301076): rho guanine nucleotide exchange factor 12 [K07532]
* RHOA (104306656): transforming protein RhoA [K04513]
* C5 (104306546): complement C5 [K03994]
* C6 (104299686): complement component C6 [K03995]
* C7 (104299681): complement component C7 [K03996]
* C8A (104301765): complement component C8 alpha chain [K03997]
* C8B (104301764): complement component C8 beta chain [K03998]
* C9 (104305650): complement component C9 [K04000]
* AKT1 (104304037): RAC-alpha serine/threonine-protein kinase isoform X1 [K04456; EC 2.7.11.1]
* 104304791: RAC-gamma serine/threonine-protein kinase [K04456; EC 2.7.11.1]
* RGCC (104296509): regulator of cell cycle RGCC-like [K26108]
* 104307221: regulator of cell cycle RGCC-like [K26108]
* INS (104305807): insulin [K04526]
* EGF (104304147): pro-epidermal growth factor [K04357]
* FGF1 (104301868): fibroblast growth factor 1 isoform X1 [K18496]
* FGF2 (104296220): fibroblast growth factor 2 [K18497]
* FGF5 (104297130): fibroblast growth factor 5 [K04358]
* FGF7 (104297336): fibroblast growth factor 7 [K04358]
* FGF3 (104297559): fibroblast growth factor 3 [K04358]
* FGF16 (104300157): fibroblast growth factor 16 [K04358]
* FGF22 (104300663): fibroblast growth factor 22 [K04358]
* FGF6 (104301120): fibroblast growth factor 6 [K04358]
* FGF9 (104303366): fibroblast growth factor 9 [K04358]
* FGF20 (104304164): fibroblast growth factor 20 [K04358]
* FGF18 (104304951): fibroblast growth factor 18 [K04358]
* FGF8 (104307087): fibroblast growth factor 8 [K04358]
* FGF10 (104309106): fibroblast growth factor 10 [K04358]
* FGF17 (104309516): fibroblast growth factor 17 [K04358]
* FGF4 (104297560): fibroblast growth factor 4-like [K22603]
* FGF23 (104301121): fibroblast growth factor 23 [K22428]
* PDGFA (104307709): platelet-derived growth factor subunit A isoform X1 [K04359]
* PDGFB (104302015): platelet-derived growth factor subunit B [K17386]
* PDGFD (104296914): platelet-derived growth factor D [K05450]
* PDGFC (104298789): platelet-derived growth factor C [K05450]
* 104299180: insulin receptor-related protein-like [K05086; EC 2.7.10.1]
* EGFR (104298303): epidermal growth factor receptor [K04361; EC 2.7.10.1]
* FGFR1 (104301278): fibroblast growth factor receptor 1 [K04362; EC 2.7.10.1]
* FGFR2 (104309126): fibroblast growth factor receptor 2 isoform X1 [K05093; EC 2.7.10.1]
* FGFR3 (104303599): LOW QUALITY PROTEIN: fibroblast growth factor receptor 3 [K05094; EC 2.7.10.1]
* FGFR4 (104303924): fibroblast growth factor receptor 4 [K05095; EC 2.7.10.1]
* PDGFRA (104299132): platelet-derived growth factor receptor alpha [K04363; EC 2.7.10.1]
* PDGFRB (104309991): platelet-derived growth factor receptor beta [K05089; EC 2.7.10.1]
* SOS2 (104299371): son of sevenless homolog 2 [K03099]
* SOS1 (104301333): son of sevenless homolog 1 [K03099]
* 104305653: GTPase HRas-like [K02833]
* KRAS (104305177): GTPase KRas [K07827]
* NRAS (104296307): GTPase NRas [K07828]
* RRAS2 (104304428): ras-related protein R-Ras2 [K07830]
* MRAS (104309761): ras-related protein M-Ras [K07831]
* ARHGEF6 (104303616): rho guanine nucleotide exchange factor 6 isoform X1 [K05729]
* PIK3CA (104302996): phosphatidylinositol 4,5-bisphosphate 3-kinase catalytic subunit alpha isoform [K00922; EC 2.7.1.153]
* PIK3CB (104304088): phosphatidylinositol 4,5-bisphosphate 3-kinase catalytic subunit beta isoform [K00922; EC 2.7.1.153]
* PIK3CD (104305860): phosphatidylinositol 4,5-bisphosphate 3-kinase catalytic subunit delta isoform [K00922; EC 2.7.1.153]
* PIK3R2 (104300791): phosphatidylinositol 3-kinase regulatory subunit beta [K02649]
* PIK3R3 (104301577): phosphatidylinositol 3-kinase regulatory subunit gamma isoform X1 [K02649]
* PIK3R1 (104306691): phosphatidylinositol 3-kinase regulatory subunit alpha isoform X1 [K02649]
* VAV2 (104296482): LOW QUALITY PROTEIN: guanine nucleotide exchange factor VAV2 [K05730]
* VAV3 (104300602): guanine nucleotide exchange factor VAV3 [K05730]
* TIAM1 (104306419): T-lymphoma invasion and metastasis-inducing protein 1 [K05731]
* BRAF (104302506): serine/threonine-protein kinase B-raf isoform X1 [K04365; EC 2.7.11.1]
* RAF1 (104301896): RAF proto-oncogene serine/threonine-protein kinase isoform X1 [K04366; EC 2.7.11.1]
* MOS (104303485): proto-oncogene serine/threonine-protein kinase mos [K04367; EC 2.7.11.1]
* MAP2K1 (104303271): dual specificity mitogen-activated protein kinase kinase 1 [K04368; EC 2.7.12.2]
* MAP2K2 (104303243): dual specificity mitogen-activated protein kinase kinase 2 [K04369; EC 2.7.12.2]
* MAPK1 (104309647): mitogen-activated protein kinase 1 [K04371; EC 2.7.11.24]
* FN1 (104300539): fibronectin [K05717]
* ITGA1 (104304336): integrin alpha-1 [K06480]
* ITGA2 (104304335): integrin alpha-2 [K06481]
* ITGA4 (104298968): LOW QUALITY PROTEIN: integrin alpha-4 [K06483]
* ITGA6 (104304735): integrin alpha-6 [K06485]
* ITGA8 (104306998): integrin alpha-8 [K06584]
* ITGA9 (104304053): integrin alpha-9 [K06585]
* ITGA11 (104303264): integrin alpha-11 [K06587]
* ITGAV (104299256): LOW QUALITY PROTEIN: integrin alpha-V [K06487]
* ITGB1 (104297059): integrin beta-1 [K05719]
* ITGB2 (104300208): integrin beta-2 [K06464]
* ITGB3 (104309227): integrin beta-3 [K06493]
* ITGB4 (104297920): integrin beta-4 [K06525]
* ITGB5 (104303722): integrin beta-5 [K06588]
* ITGB6 (104309724): integrin beta-6 [K06589]
* ITGB8 (104306292): integrin beta-8 [K06591]
* SRC (104307557): proto-oncogene tyrosine-protein kinase Src [K05704; EC 2.7.10.2]
* ARHGAP35 (104306277): rho GTPase-activating protein 35 [K05732]
* PTK2 (104300945): focal adhesion kinase 1 isoform X1 [K05725; EC 2.7.10.2]
* BCAR1 (104299017): LOW QUALITY PROTEIN: breast cancer anti-estrogen resistance protein 1 [K05726]
* CRK (104302823): adapter molecule crk [K04438]
* CRKL (104309619): crk-like protein [K04438]
* DOCK1 (104306192): dedicator of cytokinesis protein 1 [K13708]
* RAC1 (104299652): ras-related C3 botulinum toxin substrate 1 [K04392]
* RAC2 (104302041): ras-related C3 botulinum toxin substrate 2 [K07860]
* RAC3 (104297886): ras-related C3 botulinum toxin substrate 3 [K07861]
* KNG1 (104303028): kininogen-1 [K03898]
* BDKRB1 (104306866): B1 bradykinin receptor [K03915]
* BDKRB2 (104306867): B2 bradykinin receptor [K03916]
* CHRM2 (104302499): muscarinic acetylcholine receptor M2 [K04130]
* CHRM3 (104308037): muscarinic acetylcholine receptor M3 [K04131]
* CHRM4 (104297442): muscarinic acetylcholine receptor M4 [K04132]
* CHRM5 (104306839): muscarinic acetylcholine receptor M5 [K04133]
* GNG12 (104307985): guanine nucleotide-binding protein G(I)/G(S)/G(O) subunit gamma-12 [K04347]
* FGD3 (104300311): FYVE, RhoGEF and PH domain-containing protein 3 [K05722]
* CDC42 (104305486): cell division control protein 42 homolog isoform X1 [K04393]
* PAK1 (104306026): serine/threonine-protein kinase PAK 1 [K04409; EC 2.7.11.1]
* PAK2 (104299286): serine/threonine-protein kinase PAK 2 isoform X1 [K04410; EC 2.7.11.1]
* 104298755: serine/threonine-protein kinase PAK 3-like [K05733; EC 2.7.11.1]
* PAK3 (104299567): serine/threonine-protein kinase PAK 3 isoform X1 [K05733; EC 2.7.11.1]
* 104301719: serine/threonine-protein kinase PAK 3-like [K05733; EC 2.7.11.1]
* 104302616: serine/threonine-protein kinase PAK 3-like [K05733; EC 2.7.11.1]
* 104304621: LOW QUALITY PROTEIN: serine/threonine-protein kinase PAK 1-like [K05733; EC 2.7.11.1]
* PAK5 (104305966): serine/threonine-protein kinase PAK 7 [K05736; EC 2.7.11.1]
* PAK6 (104304408): serine/threonine-protein kinase PAK 6 isoform X1 [K05735; EC 2.7.11.1]
* ARHGEF7 (104298622): rho guanine nucleotide exchange factor 7 isoform X1 [K13710]
* LIMK1 (104300247): LIM domain kinase 1 [K05743; EC 2.7.11.1]
* LIMK2 (104309627): LOW QUALITY PROTEIN: LIM domain kinase 2 [K05744; EC 2.7.11.1]
* CFL2 (104302473): cofilin-2 [K05765]
* SSH2 (104302868): protein phosphatase Slingshot homolog 2 [K05766; EC 3.1.3.16, 3.1.3.48]
* SSH3 (104304462): protein phosphatase Slingshot homolog 3 [K05766; EC 3.1.3.16, 3.1.3.48]
* SSH1 (104308497): protein phosphatase Slingshot homolog 1 [K05766; EC 3.1.3.16, 3.1.3.48]
* PIP5K1B (104305730): phosphatidylinositol 4-phosphate 5-kinase type-1 beta [K00889; EC 2.7.1.68]
* PIP5K1A (104308074): phosphatidylinositol 4-phosphate 5-kinase type-1 alpha [K00889; EC 2.7.1.68]
* PIP5K1C (104308587): phosphatidylinositol 4-phosphate 5-kinase type-1 gamma [K00889; EC 2.7.1.68]
* PIP4K2B (104303107): phosphatidylinositol 5-phosphate 4-kinase type-2 beta [K00920; EC 2.7.1.149]
* PIP4K2A (104307948): phosphatidylinositol 5-phosphate 4-kinase type-2 alpha [K00920; EC 2.7.1.149]
* PIKFYVE (104298935): 1-phosphatidylinositol 3-phosphate 5-kinase [K00921; EC 2.7.1.150]
* VCL (104297758): vinculin [K05700]
* SCIN (104298821): adseverin [K05768]
* GSN (104306496): gelsolin [K05768]
* CYFIP1 (104302120): cytoplasmic FMR1-interacting protein 1 isoform X1 [K05749]
* CYFIP2 (104303909): cytoplasmic FMR1-interacting protein 2 isoform X1 [K05749]
* NCKAP1 (104296588): nck-associated protein 1 [K05750]
* ABI2 (104298931): abl interactor 2 [K05751]
* WASF1 (104296635): wiskott-Aldrich syndrome protein family member 1 [K05753]
* CYRIB (104302930): protein FAM49B isoform X1 [K27976]
* CYRIA (104308290): protein FAM49A isoform X1 [K27976]
* BAIAP2 (104297867): brain-specific angiogenesis inhibitor 1-associated protein 2 isoform X1 [K05627]
* WASF2 (104307521): wiskott-Aldrich syndrome protein family member 2 [K05748]
* ACTR2 (104301251): actin-related protein 2 [K17260]
* ACTR3B (104297836): actin-related protein 3B isoform X1 [K18584]
* ACTR3 (104298914): actin-related protein 3 [K18584]
* ARPC1B (104297006): actin-related protein 2/3 complex subunit 1B [K05757]
* ARPC1A (104297017): actin-related protein 2/3 complex subunit 1A [K05757]
* ARPC2 (104309815): actin-related protein 2/3 complex subunit 2 [K05758]
* ARPC3 (104308392): actin-related protein 2/3 complex subunit 3 [K05756]
* 104301606: actin-related protein 2/3 complex subunit 5-like [K05754]
* ARPC5L (104306561): actin-related protein 2/3 complex subunit 5-like protein [K05754]
* ARPC5 (104308004): actin-related protein 2/3 complex subunit 5 [K05754]
* ACTB (104297045): actin, cytoplasmic 1 isoform X1 [K05692]
* ACTG1 (104297951): LOW QUALITY PROTEIN: actin, cytoplasmic 2 [K05692]
* 104310186: actin, cytoplasmic type 5 isoform X1 [K05692]
* PFN2 (104301961): profilin-2 [K05759]
* TMSB4X (104297073): thymosin beta-4 [K05764]
* 104309771: thymosin beta-12-like [K05764]
* DIAPH3 (104302614): protein diaphanous homolog 3 [K05745]
* ENAH (104300895): protein enabled homolog isoform X1 [K05746]
* WASL (104296365): neural Wiskott-Aldrich syndrome protein [K23612]
* IQGAP1 (104297361): ras GTPase-activating-like protein IQGAP1 [K16848]
* IQGAP2 (104306414): ras GTPase-activating-like protein IQGAP2 [K05767]
* APC (104296274): adenomatous polyposis coli protein [K02085]
* APC2 (104299064): adenomatous polyposis coli protein 2 [K02085]
* SPATA13 (104307737): spermatogenesis-associated protein 13 isoform X1 [K05769]
* ROCK1 (104307755): rho-associated protein kinase 1 [K04514; EC 2.7.11.39]
* ROCK2 (104308297): LOW QUALITY PROTEIN: rho-associated protein kinase 2 [K17388; EC 2.7.11.39]
* 104300019: myosin light chain kinase, smooth muscle-like [K00907; EC 2.7.11.18]
* MYLK2 (104301438): myosin light chain kinase 2, skeletal/cardiac muscle [K00907; EC 2.7.11.18]
* MYLK4 (104303214): myosin light chain kinase family member 4 [K00907; EC 2.7.11.18]
* MYLK3 (104305786): myosin light chain kinase 3 [K00907; EC 2.7.11.18]
* MYLK (104309777): myosin light chain kinase, smooth muscle isoform X1 [K00907; EC 2.7.11.18]
* PPP1CB (104303711): serine/threonine-protein phosphatase PP1-beta catalytic subunit [K06269; EC 3.1.3.16]
* PPP1CC (104308483): LOW QUALITY PROTEIN: serine/threonine-protein phosphatase PP1-gamma catalytic subunit [K06269; EC 3.1.3.16]
* PPP1R12A (104309212): protein phosphatase 1 regulatory subunit 12A isoform X1 [K06270]
* MYL2 (104308415): myosin regulatory light chain 2, ventricular/cardiac muscle isoform isoform X1 [K10351]
* MYL10 (104309404): myosin regulatory light chain 2B, cardiac muscle isoform [K12756]
* 104303669: myosin regulatory light chain 2, smooth muscle minor isoform isoform X1 [K12757]
* 104303670: myosin regulatory light polypeptide 9-like [K12757]
* MYH11 (104298906): myosin-11 isoform X1 [K10352]
* MYH9 (104302054): myosin-9 [K10352]
* MYH10 (104308619): myosin-10 [K10352]
* DIAPH2 (104303653): LOW QUALITY PROTEIN: protein diaphanous homolog 2 [K05741]
* SLC9A1 (104307516): sodium/hydrogen exchanger 1 [K05742]
* EZR (104301038): ezrin isoform X1 [K08007]
* RDX (104303382): radixin [K05762]
* MSN (104306368): moesin [K05763]
* ACTN1 (104297292): LOW QUALITY PROTEIN: alpha-actinin-1 [K05699]
* GIT1 (104302866): ARF GTPase-activating protein GIT1 [K05737]
* PXN (104308441): paxillin [K05760]

The pathway described above: Regulation of actin cytoskeleton - Dryobates pubescens (Downy woodpecker)
KEGG pathway dpub04810
Class: Cellular Processes > Cell motility
